Organism: Paraglaciecola psychrophila 170, genome GCF_000347635.1 (Gammaproteobacteria); 6 of 24 orthologous groups of one pathway present.

- CysG, Uroporphyrinogen-III C-methyltransferase (COG0007; EC 2.1.1.107): C427_RS01580 (WP_007643931.1, 463 aa), C427_RS10860 (WP_007638091.1, 326 aa)
- BtuR, ATP:corrinoid adenosyltransferase (COG2109; EC 2.5.1.17): C427_RS04435 (WP_007636770.1, 200 aa)
- CbiB, Cobalamin biosynthesis protein CobD/CbiB (COG1270; EC 6.3.1.10): C427_RS21610 (WP_007641485.1, 320 aa)
- CobU, Adenosyl cobinamide kinase/adenosyl cobinamide phosphate guanylyltransferase (COG2087; EC 2.7.7.62;EC 2.7.1.156): C427_RS04450 (WP_007636773.1, 178 aa)
- CobS, Cobalamin synthase CobS (adenosylcobinamide-GDP ribazoletransferase) (COG0368; EC 2.7.8.26): C427_RS04455 (WP_007636774.1, 258 aa)
- CobT, NaMN:DMB phosphoribosyltransferase (COG2038; EC 2.4.2.21): C427_RS04460 (WP_007636776.1, 364 aa)
Not found in this genome: CobF (COG2243), CobJ (COG1010), CobM (COG2875), CobK (COG2099), CobL (COG2241), CobL (COG2242), CobH (COG2082), CobB (COG1797), CobN (COG1429), CobT2 (COG4547), PduO (COG2096), CobQ (COG1492), CobY (COG2266), CbiK (COG4822), SirB (COG2138), CbiG (COG2073), CbiD (COG1903), CbiZ (COG1865)

Pathway or system: Cobalamine/B12 biosynthesis.
